MapMan bin: Protein homeostasis > proteolysis > cysteine-type peptidase activities > C2-class calcium-activated protease (Phytocalpain)
Species: Malus domestica
Database: MapMan bin assignment (PLAZA 5.0)
Identifier: 19.4.1.2
Parent bin: Protein homeostasis > proteolysis > cysteine-type peptidase activities

Genes assigned to this bin (2):
- MD03G1003600
- MD11G1003500
